Organism: Phycicoccus duodecadis. Proteins placed by automatic annotation (unreviewed entries).

Other members. Genes: lspA (ATL31_0459, A0A2N3YFN7)

Pathway: lipoprotein biosynthesis (signal peptide cleavage) (protein modification) in Phycicoccus duodecadis.
